Lactobacillus kisonensis DSM 19906 = JCM 15041 (Tjmoutinho/Lactobacillus): Cysteine and methionine metabolism
Organism: Lentilactobacillus kisonensis DSM 19906 = JCM 15041
14 reactions and 18 genes.
The model file names no subsystems; reactions are grouped by the subsystem or pathway that their identifiers have in BiGG, VMH, KEGG or MetaCyc, so a group may be only a fragment of its pathway.

1. acetyl-CoA:L-serine O-acetyltransferase, EC 2.3.1.30
   Acetyl-CoA + L-Serine → CoA + O-Acetyl-L-serine  (cytosol)
   Genes: 1423766_._3_._peg_._2145

2. Methylthioadenosine methylthioribohydrolase, EC 3.2.2.16, 3.2.2.9
   H2O + 5-Methylthioadenosine ⇌ Adenine + 5-Methylthio-D-ribose  (cytosol)
   Genes: 1423766_._3_._peg_._1897 and 1423766_._3_._peg_._1897

3. S-Adenosyl-L-homocysteine homocysteinylribohydrolase, EC 3.2.2.9
   H2O + S-Adenosyl-homocysteine ⇌ Adenine + S-Ribosylhomocysteine  (cytosol)
   Genes: 1423766_._3_._peg_._1897 and 1423766_._3_._peg_._1897

4. L-Cysteine hydrogen-sulfide-lyase (deaminating; pyruvate-forming), EC 4.1.99.1, 4.4.1.1, 4.4.1.28
   H2O + L-Cysteine → NH3 + Pyruvate + H+ + H2S  (cytosol)
   Genes: 1423766_._3_._peg_._2144 or 1423766_._3_._peg_._2248

5. O4-succinyl-L-homoserine:hydrogen sulfide S-(3-amino-3-carboxypropyl)transferase, EC 2.5.1.-, 2.5.1.48
   H2S + O-Succinyl-L-homoserine → Succinate + Homocysteine  (cytosol)
   Genes: 1423766_._3_._peg_._2821 or 1423766_._3_._peg_._2822 or 1423766_._3_._peg_._2823

6. 5-Methyltetrahydropteroyltri-L-glutamate:L-homocysteine S-methyltransferase, EC 2.1.1.14
   Homocysteine + 5-Methyltetrahydropteroyltri-L-glutamate ⇌ L-Methionine + Tetrahydropteroyltri-L-glutamate  (cytosol)
   Genes: 1423766_._3_._peg_._2148 or 1423766_._3_._peg_._2149

7. ATP:L-methionine S-adenosyltransferase, EC 2.5.1.6
   H2O + ATP + L-Methionine → Phosphate + PPi + S-Adenosyl-L-methionine + H+  (cytosol)
   Genes: 1423766_._3_._peg_._419

8. 2-keto-4-methylthiobutyrate transamination, EC 2.6.1.5, 2.6.1.57
   L-Glutamate + 4-methylthio 2-oxobutyrate ⇌ 2-Oxoglutarate + L-Methionine  (cytosol)
   Genes: 1423766_._3_._peg_._2268

9. S-Adenosyl-L-homocysteine hydrolase, EC 3.3.1.1
   H2O + S-Adenosyl-homocysteine ⇌ Homocysteine + Adenosine  (cytosol)
   Genes: 1423766_._3_._peg_._3048

10. O-acetyl-L-homoserine:hydrogen sulfide S-(3-amino-3-carboxypropyl)transferase, EC 2.5.1.49, 4.2.99.10
   H2S + O-Acetyl-L-homoserine → Acetate + Homocysteine  (cytosol)
   Genes: 1423766_._3_._peg_._2821 or 1423766_._3_._peg_._2822 or 1423766_._3_._peg_._2823

11. Acetyl-CoA:L-homoserine O-acetyltransferase, EC 2.3.1.31
   Acetyl-CoA + L-Homoserine → CoA + O-Acetyl-L-homoserine  (cytosol)
   Genes: 1423766_._3_._peg_._1007

12. O-acetyl-L-homoserine acetate-lyase (L-homocysteine forming)
   H2S2O3 + O-Acetyl-L-homoserine + trdrd → Acetate + H+ + Sulfite + Homocysteine + trdox  (cytosol)
   Genes: 1423766_._3_._peg_._2821 or 1423766_._3_._peg_._2822 or 1423766_._3_._peg_._2823

13. 3-Mercaptolactate:NAD+ oxidoreductase, EC 1.1.1.27
   NAD + 3-Mercaptolactate ⇌ NADH + H+ + Mercaptopyruvate  (cytosol)
   Genes: 1423766_._3_._peg_._1245 or 1423766_._3_._peg_._2824 or 1423766_._3_._peg_._3447 or 1423766_._3_._peg_._3448

14. Succinyl-CoA:L-homoserine O-succinyltransferase, EC 2.3.1.46
   Succinyl-CoA + L-Homoserine → CoA + O-Succinyl-L-homoserine  (cytosol)
   Genes: 1423766_._3_._peg_._1009